A KEGG organism pathway
Organism: Bradyrhizobium oligotrophicum (Prokaryotes > Bacteria > Alphaproteobacteria > Bradyrhizobium)
Projected from a reference pathway through KEGG orthologs, so not all of it need apply to this organism.

[Reaction sequence 1]
(1) Propanoyl-CoA => (S)-Methylmalonyl-CoA. ATP + Propanoyl-CoA + HCO3- <=> ADP + Orthophosphate + (S)-Methylmalonyl-CoA (R01859, EC 6.4.1.3). Catalysed by propionyl-CoA carboxylase alpha subunit: S58_31230; propionyl-CoA carboxylase beta subunit: S58_30470.
(2) (S)-Methylmalonyl-CoA <=> (R)-Methylmalonyl-CoA. (R)-Methylmalonyl-CoA <=> (S)-Methylmalonyl-CoA (R02765, EC 5.1.99.1). Catalysed by methylmalonyl-CoA/ethylmalonyl-CoA epimerase: S58_34260.
(3) (R)-Methylmalonyl-CoA <=> Succinyl-CoA (R00833, EC 5.4.99.2). Catalysed by methylmalonyl-CoA mutase: S58_49330, S58_49350.

[Reaction sequence 2 (genes listed for only part of it)]
(1) L-Leucine <=> 4-Methyl-2-oxopentanoate. L-Leucine + 2-Oxoglutarate <=> 4-Methyl-2-oxopentanoate + L-Glutamate (R01090, EC 2.6.1.42). Catalysed by branched-chain amino acid aminotransferase: S58_05670, S58_62120.
(2) 4-Methyl-2-oxopentanoate + Enzyme N6-(lipoyl)lysine => [Dihydrolipoyllysine-residue (2-methylpropanoyl)transferase] S-(3-methylbutanoyl)dihydrolipoyllysine. Reaction R07601 then R07602. No gene is listed for this step.
(3) [Dihydrolipoyllysine-residue (2-methylpropanoyl)transferase] S-(3-methylbutanoyl)dihydrolipoyllysine => 3-Methylbutanoyl-CoA + Enzyme N6-(dihydrolipoyl)lysine. Reaction R04097. No gene is listed for this step.
(4) Enzyme N6-(dihydrolipoyl)lysine => Enzyme N6-(lipoyl)lysine. Enzyme N6-(dihydrolipoyl)lysine + NAD+ <=> Enzyme N6-(lipoyl)lysine + NADH + H+ (R07618, EC 1.8.1.4). Catalysed by dihydrolipoyl dehydrogenase: S58_04170, S58_35540, S58_52970.
(5) From the product of step 3: 3-Methylbutanoyl-CoA => 3-Methylcrotonyl-CoA. 3-Methylbutanoyl-CoA + FAD <=> 3-Methylcrotonyl-CoA + FADH2 (R04095, EC 1.3.8.4, 1.3.8.7). Catalysed by acyl-CoA dehydrogenase: S58_05700, S58_05920, S58_15680, S58_21410, S58_44930, S58_45690, S58_50370, S58_69890, S58_72500; isovaleryl-CoA dehydrogenase: S58_15740.
(6) 3-Methylcrotonyl-CoA => 3-Methylglutaconyl-CoA. ATP + 3-Methylcrotonyl-CoA + HCO3- <=> ADP + Orthophosphate + 3-Methylglutaconyl-CoA (R04138, EC 6.4.1.4). Catalysed by 3-methylcrotonyl-CoA carboxylase alpha subunit: S58_37820; 3-methylcrotonyl-CoA carboxylase beta subunit: S58_37810.
(7) 3-Methylglutaconyl-CoA <=> (S)-3-Hydroxy-3-methylglutaryl-CoA. Reaction R02085. No gene is listed for this step.
(8) (S)-3-Hydroxy-3-methylglutaryl-CoA => Acetoacetate. (S)-3-Hydroxy-3-methylglutaryl-CoA <=> Acetyl-CoA + Acetoacetate (R01360, EC 4.1.3.4). Catalysed by hydroxymethylglutaryl-CoA lyase: S58_37830.

[Further reactions]
* (S)-2-Methylbutanoyl-CoA => 2-Methylbut-2-enoyl-CoA. (S)-2-Methylbutanoyl-CoA + Acceptor <=> 2-Methylbut-2-enoyl-CoA + Reduced acceptor (R03172, EC 1.3.8.7). Catalysed by acyl-CoA dehydrogenase: S58_05700, S58_05920, S58_15680, S58_21410, S58_44930, S58_45690, S58_50370, S58_69890, S58_72500.
* 2-Methylbut-2-enoyl-CoA => (2S,3S)-3-Hydroxy-2-methylbutanoyl-CoA. (2S,3S)-3-Hydroxy-2-methylbutanoyl-CoA <=> 2-Methylbut-2-enoyl-CoA + H2O (R04204, EC 4.2.1.17). Catalysed by enoyl-CoA hydratase: S58_49540; 3-hydroxyacyl-CoA dehydrogenase / enoyl-CoA hydratase / 3-hydroxybutyryl-CoA epimerase: S58_07300, S58_21280.
* (2S,3S)-3-Hydroxy-2-methylbutanoyl-CoA <=> 2-Methylacetoacetyl-CoA. (2S,3S)-3-Hydroxy-2-methylbutanoyl-CoA + NAD+ <=> 2-Methylacetoacetyl-CoA + NADH + H+ (R04203, EC 1.1.1.35). Catalysed by 3-hydroxyacyl-CoA dehydrogenase / enoyl-CoA hydratase / 3-hydroxybutyryl-CoA epimerase: S58_07300, S58_21280.
* 2-Methylacetoacetyl-CoA => Propanoyl-CoA + Acetyl-CoA. Propanoyl-CoA + Acetyl-CoA <=> CoA + 2-Methylacetoacetyl-CoA (R00927, EC 2.3.1.16). Catalysed by acetyl-CoA acyltransferase: S58_66460, S58_66950.
* Acetyl-CoA <=> Acetoacetyl-CoA. 2 Acetyl-CoA <=> CoA + Acetoacetyl-CoA (R00238, EC 2.3.1.16, 2.3.1.9). Catalysed by acetyl-CoA C-acetyltransferase: S58_66460, S58_66950, S58_07290, S58_14510, S58_21270, S58_21440, S58_30630, S58_44980, S58_50490, S58_52100, S58_70810.
* 2-Methylpropanoyl-CoA => 2-Methylprop-2-enoyl-CoA. 2-Methylpropanoyl-CoA + Acceptor <=> 2-Methylprop-2-enoyl-CoA + Reduced acceptor (R02661, EC 1.3.8.7). Catalysed by acyl-CoA dehydrogenase: S58_05700, S58_05920, S58_15680, S58_21410, S58_44930, S58_45690, S58_50370, S58_69890, S58_72500.
* 2-Methylprop-2-enoyl-CoA => (S)-3-Hydroxyisobutyryl-CoA. 2-Methylprop-2-enoyl-CoA + H2O <=> (S)-3-Hydroxyisobutyryl-CoA (R04224, EC 4.2.1.17). Catalysed by enoyl-CoA hydratase: S58_49540; 3-hydroxyacyl-CoA dehydrogenase / enoyl-CoA hydratase / 3-hydroxybutyryl-CoA epimerase: S58_07300, S58_21280.
* (S)-3-Hydroxyisobutyrate <=> (S)-Methylmalonate semialdehyde. (S)-3-Hydroxyisobutyrate + NAD+ <=> (S)-Methylmalonate semialdehyde + NADH + H+ (R05066, EC 1.1.1.31). Catalysed by 3-hydroxyisobutyrate dehydrogenase: S58_01400, S58_44800, S58_45860.
* (S)-Methylmalonate semialdehyde => Methylmalonate. (S)-Methylmalonate semialdehyde + NAD+ + H2O <=> Methylmalonate + NADH + H+ (R03869, EC 1.2.1.3). Catalysed by aldehyde dehydrogenase (NAD+): S58_41550, S58_45850, S58_51290, S58_60490.
* Methylmalonate => (R)-Methylmalonyl-CoA. Methylmalonate + CoA + ATP <=> (R)-Methylmalonyl-CoA + AMP + Diphosphate (R03383, EC 6.2.1.-). Catalysed by malonyl-CoA/methylmalonyl-CoA synthetase: S58_02420, S58_54460.
* 3-Methylcrotonyl-CoA <=> 3-Hydroxyisovaleryl-CoA. 3-Hydroxyisovaleryl-CoA <=> 3-Methylcrotonyl-CoA + H2O (R04137, EC 4.2.1.17). Catalysed by enoyl-CoA hydratase: S58_49540; 3-hydroxyacyl-CoA dehydrogenase / enoyl-CoA hydratase / 3-hydroxybutyryl-CoA epimerase: S58_07300, S58_21280.
* Acetoacetate <=> Acetoacetyl-CoA. Succinyl-CoA + Acetoacetate <=> Succinate + Acetoacetyl-CoA (R00410, EC 2.8.3.5). Catalysed by 3-oxoacid CoA-transferase subunit A: S58_13350; 3-oxoacid CoA-transferase subunit B: S58_13360.
* Acetoacetate => Acetoacetyl-CoA. ATP + Acetoacetate + CoA <=> AMP + Diphosphate + Acetoacetyl-CoA (R01357, EC 6.2.1.16). Catalysed by acetoacetyl-CoA synthetase: S58_60660.
* L-Valine <=> 3-Methyl-2-oxobutanoic acid. L-Valine + 2-Oxoglutarate <=> 3-Methyl-2-oxobutanoic acid + L-Glutamate (R01214, EC 2.6.1.42). Catalysed by branched-chain amino acid aminotransferase: S58_05670, S58_62120.
* 2-Methyl-3-oxopropanoate => Propanoyl-CoA. 2-Methyl-3-oxopropanoate + CoA + NAD+ <=> Propanoyl-CoA + CO2 + NADH + H+ (R00922, EC 1.2.1.27). Catalysed by malonate-semialdehyde dehydrogenase (acetylating) / methylmalonate-semialdehyde dehydrogenase: S58_44830.
* L-Isoleucine <=> (S)-3-Methyl-2-oxopentanoic acid. L-Isoleucine + 2-Oxoglutarate <=> (S)-3-Methyl-2-oxopentanoic acid + L-Glutamate (R02199, EC 2.6.1.42). Catalysed by branched-chain amino acid aminotransferase: S58_05670, S58_62120.
* L-3-Aminoisobutanoate <=> (S)-Methylmalonate semialdehyde. L-Alanine + (S)-Methylmalonate semialdehyde <=> Pyruvate + L-3-Aminoisobutanoate (R04187, EC 2.6.1.18). Catalysed by beta-alanine--pyruvate transaminase: S58_62410.
* L-3-Aminoisobutanoate <=> (S)-Methylmalonate semialdehyde. L-3-Aminoisobutanoate + 2-Oxoglutarate <=> (S)-Methylmalonate semialdehyde + L-Glutamate (R04188, EC 2.6.1.22). Catalysed by 4-aminobutyrate aminotransferase / (S)-3-amino-2-methylpropionate transaminase / 5-aminovalerate transaminase: S58_40780.

[Other genes on the map]
* S58_29450: oxidoreductase 3-hydroxyisobutyrate dehydrogenase
* S58_60470: putative hydroxyacid dehydrogenase/reductase

The pathway described above: Valine, leucine and isoleucine degradation - Bradyrhizobium oligotrophicum
KEGG pathway aol00280
Class: Metabolism > Amino acid metabolism

[Modules complete in this genome]
* Propanoyl-CoA metabolism, propanoyl-CoA => succinyl-CoA (M00741)
